MapMan bin: Solute transport > carrier-mediated transport > DMT superfamily > NST-TPT group > phosphometabolite transporter (TPT/PPT/GPT/XPT)
Species: Trochodendron aralioides
Database: MapMan bin assignment (PLAZA 5.0)
Identifier: 24.2.1.1.1
Parent bin: Solute transport > carrier-mediated transport > DMT superfamily > NST-TPT group

Genes assigned to this bin (10):
TAR624G0887, TAR683G0005, TAR374G0660, TAR624G1273, TAR629G1641, TAR627G0223, TAR629G2375, TAR622G1300, TAR629G2982, TAR622G0003
